Organism: Pseudidiomarina insulisalsae. Proteins placed by automatic annotation (unreviewed entries).

Sub-pathway: L-glutamate and succinate from L-arginine
Step 2 of 5: N-succinylarginine dihydrolase (EC 3.5.3.23). Genes: astB (CWI71_06145, A0A432YLW6)
  N(2)-succinyl-L-arginine + 2 H2O + 2 H(+) = N(2)-succinyl-L-ornithine + 2 NH4(+) + CO2 [RHEA:19533]
Step 4 of 5: succinylglutamate-semialdehyde dehydrogenase (EC 1.2.1.71). Genes: astD (CWI71_00240, A0A432YQA2)
  N-succinyl-L-glutamate 5-semialdehyde + NAD(+) + H2O = N-succinyl-L-glutamate + NADH + 2 H(+) [RHEA:10812]
Step 5 of 5: succinylglutamate desuccinylase (EC 3.5.1.96). Genes: astE (CWI71_07055, A0A432YI37)
  N-succinyl-L-glutamate + H2O = L-glutamate + succinate [RHEA:15169]

Pathway: L-arginine degradation via AST pathway (amino-acid degradation) in Pseudidiomarina insulisalsae.
